Ubiquinone and other terpenoid-quinone biosynthesis in Verrucomicrobia bacterium IMCC26134
Subsystem of KBase model GCF_000972765.1, a genome-scale metabolic model of Verrucomicrobia bacterium IMCC26134. It holds 15 reactions and 12 genes.
The model file names no subsystems; reactions are grouped by the subsystem or pathway that their identifiers have in BiGG, VMH, KEGG or MetaCyc, so a group may be only a fragment of its pathway.

1. L-Tyrosine:2-oxoglutarate aminotransferase (rxn00527_c0), EC 2.6.1.1, 2.6.1.5, 2.6.1.57
   2-Oxoglutarate + L-Tyrosine ⇌ L-Glutamate + p-hydroxyphenylpyruvate  (cytosol)
   Genes: (IMCC26134_RS07085 and IMCC26134_RS11000 and IMCC26134_RS06615 and IMCC26134_RS00910 and IMCC26134_RS01020) or (IMCC26134_RS01265 and IMCC26134_RS12975)
   KEGG R00734

2. Chorismate hydroxymutase (rxn01258_c0), EC 5.4.4.2, 5.4.99.6
   Chorismate ⇌ Isochorismate  (cytosol)
   Genes: IMCC26134_RS06820 or IMCC26134_RS06820
   KEGG R01717

3. 2-succinyl-5-enolpyruvyl-6-hydroxy-3-cyclohexene-1-carboxylate synthase (rxn11702_c0), EC 2.2.1.9
   2-Oxoglutarate + H+ + Isochorismate → CO2 + 2-Succinyl-5-enolpyruvyl-6-hydroxy-3-cyclohexene-1-carboxylate  (cytosol)
   Genes: IMCC26134_RS06815
   KEGG R08165

4. 2-succinyl-6-hydroxy-2,4-cyclohexadiene-1-carboxylate synthase (rxn11703_c0), EC 4.2.99.20
   2-Succinyl-5-enolpyruvyl-6-hydroxy-3-cyclohexene-1-carboxylate → Pyruvate + SHCHC  (cytosol)
   KEGG R08166

5. (1R,6R)-6-hydroxy-2-succinylcyclohexa-2,4-diene-1-carboxylate hydrolyase (2-succinylbenzoate-forming) (rxn02832_c0), EC 4.2.1.113
   SHCHC → H2O + Succinylbenzoate  (cytosol)
   Genes: IMCC26134_RS10050
   KEGG R04031

6. O-Succinylbenzoate:CoA ligase (AMP-forming) (rxn02831_c0), EC 6.2.1.26
   ATP + CoA + Succinylbenzoate → PPi + AMP + H+ + Succinylbenzoyl-CoA  (cytosol)
   Genes: IMCC26134_RS10045
   KEGG R04030

7. O-Succinylbenzoyl-CoA 1,4-dihydroxy-2-naphthoate-lyase (rxn02898_c0), EC 4.1.3.36
   Succinylbenzoyl-CoA → CoA + 1-4-Dihydroxy-2-naphthoate  (cytosol)
   Genes: IMCC26134_RS06805
   KEGG R04150

8. 4-(2-carboxyphenyl)-4-oxobutanoyl-CoA dehydratase (cyclizing) (rxn05024_c0), EC 4.1.3.36
   H+ + Succinylbenzoyl-CoA → H2O + 1,4-Dihydroxy-2-naphthoyl-CoA  (cytosol)
   Genes: IMCC26134_RS06805
   KEGG R07263

9. chorismate pyruvate-lyase (4-hydroxybenzoate-forming) (rxn00966_c0), EC 4.1.3.40
   Chorismate → Pyruvate + 4-Hydroxybenzoate  (cytosol)
   KEGG R01302

10. all-trans-octaprenyl-diphosphate:4-hydroxybenzoate 3-octaprenyltransferase (rxn03893_c0), EC 2.5.1.-, 2.5.1.39
   4-Hydroxybenzoate + Farnesylfarnesylgeraniol → PPi + H+ + 3-Octaprenyl-4-hydroxybenzoate  (cytosol)
   KEGG R05615

11. 3-octaprenyl-4-hydroxybenzoate carboxy-lyase (rxn03393_c0), EC 4.1.1.-
   H+ + 3-Octaprenyl-4-hydroxybenzoate → CO2 + 2-Octaprenylphenol  (cytosol)
   KEGG R04986

12. rxn03397_c0, EC 2.1.1.201
   S-Adenosyl-L-methionine + 2-Octaprenyl-6-methoxy-1,4-benzoquinone → S-Adenosyl-homocysteine + H+ + 2-Octaprenyl-3-methyl-6-methoxy-1,4-benzoquinone  (cytosol)
   KEGG R04990

13. 2-Octaprenyl-3-methyl-6-methoxy-1,4-benzoquinone ,NADPH2:oxygen oxidoreductase (rxn04139_c0), EC 1.14.13.-
   NADPH + O2 + H+ + 2-Octaprenyl-3-methyl-6-methoxy-1,4-benzoquinone → H2O + NADP + 2-Octaprenyl-3-methyl-5-hydroxy-6-methoxy-1,4-benzoquinone  (cytosol)
   KEGG R06146

14. 3-demethylubiquinone-9 3-o-methyltransferase (rxn11946_c0), EC 2.1.1.64
   S-Adenosyl-L-methionine + 2-Octaprenyl-3-methyl-5-hydroxy-6-methoxy-1,4-benzoquinone → S-Adenosyl-homocysteine + H+ + Ubiquinone-8  (cytosol)
   KEGG R05614

15. S-adenosyl-L-methionine:3-(all-trans-octaprenyl)benzene-1,2-diol 2-O-methyltransferase (rxn03395_c0), EC 2.1.1.222
   S-Adenosyl-L-methionine + 2-Octaprenyl-6-hydroxyphenol → S-Adenosyl-homocysteine + H+ + 2-Octaprenyl-6-methoxyphenol  (cytosol)
   KEGG R04988

Genes: IMCC26134_RS06805, IMCC26134_RS07085, IMCC26134_RS11000, IMCC26134_RS06615, IMCC26134_RS00910, IMCC26134_RS01020, IMCC26134_RS01265, IMCC26134_RS12975, IMCC26134_RS06815, IMCC26134_RS10045, IMCC26134_RS06820, IMCC26134_RS10050